A KEGG organism pathway
Organism: Thiomicrolovo zhangzhouensis (Prokaryotes > Bacteria > Campylobacterota > Thiomicrolovo)
The steps and any description are KEGG's general ones. This genome's genes are matched to them by orthology.
Only part of this genome's gene assignments is listed here.

Reaction sequence 1:
Step 1: Sedoheptulose 7-phosphate <=> D-glycero-beta-D-manno-Heptose 7-phosphate (R05645, EC 5.3.1.28). Catalysed by D-sedoheptulose 7-phosphate isomerase: gmhA (WCX18_02700).
Step 2: D-glycero-beta-D-manno-Heptose 7-phosphate => D-glycero-beta-D-manno-Heptose 1,7-bisphosphate. ATP + D-glycero-beta-D-manno-Heptose 7-phosphate <=> ADP + D-glycero-beta-D-manno-Heptose 1,7-bisphosphate (R05646, EC 2.7.1.167). Catalysed by D-beta-D-heptose 7-phosphate kinase / D-beta-D-heptose 1-phosphate adenosyltransferase: rfaE1 (WCX18_11230).
Step 3: D-glycero-beta-D-manno-Heptose 1,7-bisphosphate => D-glycero-beta-D-manno-Heptose 1-phosphate. D-glycero-beta-D-manno-Heptose 1,7-bisphosphate + H2O <=> D-glycero-beta-D-manno-Heptose 1-phosphate + Orthophosphate (R05647, EC 3.1.3.82). Catalysed by D-glycero-D-manno-heptose 1,7-bisphosphate phosphatase: gmhB (WCX18_02705).
Step 4: D-glycero-beta-D-manno-Heptose 1-phosphate => ADP-D-glycero-beta-D-manno-heptose. ATP + D-glycero-beta-D-manno-Heptose 1-phosphate <=> Diphosphate + ADP-D-glycero-beta-D-manno-heptose (R05644, EC 2.7.7.70). Catalysed by D-beta-D-heptose 7-phosphate kinase / D-beta-D-heptose 1-phosphate adenosyltransferase: rfaE1.
Step 5: ADP-D-glycero-beta-D-manno-heptose <=> ADP-L-glycero-beta-D-manno-heptose (R05176, EC 5.1.3.20). Catalysed by ADP-L-glycero-D-manno-heptose 6-epimerase: rfaD (WCX18_11235).

Reaction sequence 2 (genes listed for only part of it):
Step 1: D-Ribulose 5-phosphate <=> D-Arabinose 5-phosphate. Reaction R01530.
Step 2: D-Arabinose 5-phosphate => 3-Deoxy-D-manno-octulosonate 8-phosphate. 3-Deoxy-D-manno-octulosonate 8-phosphate + Orthophosphate <=> Phosphoenolpyruvate + D-Arabinose 5-phosphate + H2O (R03254, EC 2.5.1.55). Catalysed by 2-dehydro-3-deoxyphosphooctonate aldolase (KDO 8-P synthase): kdsA (WCX18_10335).
Step 3: 3-Deoxy-D-manno-octulosonate 8-phosphate => 3-Deoxy-D-manno-octulosonate. Reaction R03350.
Step 4: 3-Deoxy-D-manno-octulosonate => CMP-3-deoxy-D-manno-octulosonate. CTP + 3-Deoxy-D-manno-octulosonate <=> Diphosphate + CMP-3-deoxy-D-manno-octulosonate (R03351, EC 2.7.7.38). Catalysed by 3-deoxy-manno-octulosonate cytidylyltransferase (CMP-KDO synthetase): kdsB (WCX18_10110).

Reaction sequence 3 (genes listed for only part of it):
Step 1: D-Glucose 1-phosphate => dTDP-glucose. Reaction R02328.
Step 2: dTDP-glucose => dTDP-4-oxo-6-deoxy-D-glucose. dTDP-glucose <=> dTDP-4-oxo-6-deoxy-D-glucose + H2O (R06513, EC 4.2.1.46). Catalysed by dTDP-glucose 4,6-dehydratase: rfbB (WCX18_11555).
Step 3: dTDP-4-oxo-6-deoxy-D-glucose => dTDP-4-dehydro-beta-L-rhamnose. Reaction R06514.
Step 4: dTDP-4-dehydro-beta-L-rhamnose => dTDP-L-rhamnose. dTDP-L-rhamnose + NADP+ <=> dTDP-4-dehydro-beta-L-rhamnose + NADPH + H+ (R02777, EC 1.1.1.133). Catalysed by dTDP-4-dehydrorhamnose reductase: rfbD (WCX18_11560).

Reaction sequence 4 (genes listed for only part of it):
Step 1: Sedoheptulose 7-phosphate <=> D-glycero-alpha-D-manno-Heptose 7-phosphate (R09769, EC 5.3.1.28). Catalysed by D-sedoheptulose 7-phosphate isomerase: gmhA.
Step 2: D-glycero-alpha-D-manno-Heptose 7-phosphate => D-glycero-alpha-D-manno-Heptose 1,7-bisphosphate. Reaction R09770.
Step 3: D-glycero-alpha-D-manno-Heptose 1,7-bisphosphate => D-glycero-alpha-D-manno-Heptose 1-phosphate. D-glycero-alpha-D-manno-Heptose 1,7-bisphosphate + H2O <=> D-glycero-alpha-D-manno-Heptose 1-phosphate + Orthophosphate (R09771, EC 3.1.3.83). Catalysed by D-glycero-D-manno-heptose 1,7-bisphosphate phosphatase: gmhB.
Step 4: D-glycero-alpha-D-manno-Heptose 1-phosphate => GDP-D-glycero-alpha-D-manno-heptose. Reaction R09772.

Reaction sequence 5 (genes listed for only part of it):
Step 1: UDP-N-acetyl-alpha-D-glucosamine => UDP-N-acetyl-2-amino-2-deoxy-D-glucuronate. UDP-N-acetyl-alpha-D-glucosamine + 2 NAD+ + H2O <=> UDP-N-acetyl-2-amino-2-deoxy-D-glucuronate + 2 NADH + 2 H+ (R00421, EC 1.1.1.136). Catalysed by UDP-N-acetyl-D-glucosamine/UDP-N-acetyl-D-galactosamine dehydrogenase: tviB (WCX18_11580).
Step 2: UDP-N-acetyl-2-amino-2-deoxy-D-glucuronate <=> UDP-N-acetyl-D-galactosaminuronic acid. Reaction R08706.
Step 3: From the substrate of step 1: UDP-N-acetyl-alpha-D-glucosamine => UDP-N-acetyl-D-galactosamine. Reaction R00418.
Step 4: UDP-N-acetyl-D-galactosamine => UDP-N-acetyl-D-galactosaminuronic acid. UDP-N-acetyl-D-galactosamine + 2 NAD+ + H2O <=> UDP-N-acetyl-D-galactosaminuronic acid + 2 NADH + 2 H+ (R06894, EC 1.1.1.-). Catalysed by UDP-N-acetyl-D-glucosamine/UDP-N-acetyl-D-galactosamine dehydrogenase: tviB.

Reaction sequence 6 (genes listed for only part of it):
Step 1: UDP-N-acetyl-alpha-D-glucosamine => UDP-2-acetamido-4-dehydro-2,6-dideoxyglucose. UDP-N-acetyl-alpha-D-glucosamine <=> UDP-2-acetamido-4-dehydro-2,6-dideoxyglucose + H2O (R10266, EC 4.2.1.135). Catalysed by UDP-N-acetylglucosamine 4,6-dehydratase: WCX18_12225.
Step 2: UDP-2-acetamido-4-dehydro-2,6-dideoxyglucose => UDP-2-acetamido-4-amino-2,4,6-trideoxy-alpha-D-glucose. UDP-2-acetamido-4-amino-2,4,6-trideoxy-alpha-D-glucose + 2-Oxoglutarate <=> UDP-2-acetamido-4-dehydro-2,6-dideoxyglucose + L-Glutamate (R04529, EC 2.6.1.34). Catalysed by UDP-N-acetylbacillosamine transaminase: WCX18_12230.
Step 3: UDP-2-acetamido-4-amino-2,4,6-trideoxy-alpha-D-glucose => UDP-N,N'-diacetylbacillosamine. Reaction R10099.

Further reactions:
* dTDP-4-oxo-6-deoxy-D-glucose => dTDP-4-amino-4,6-dideoxy-D-galactose. dTDP-4-amino-4,6-dideoxy-D-galactose + 2-Oxoglutarate <=> dTDP-4-oxo-6-deoxy-D-glucose + L-Glutamate (R04438, EC 2.6.1.59). Catalysed by dTDP-4-amino-4,6-dideoxygalactose transaminase: rffA (WCX18_02975).
* UDP-N-acetyl-alpha-D-glucosamine <=> UDP-N-acetyl-D-mannosamine (R00420, EC 5.1.3.14). Catalysed by UDP-N-acetylglucosamine 2-epimerase (non-hydrolysing): wecB (WCX18_11490).
* D-Glucose 1-phosphate <=> UDP-glucose. UTP + D-Glucose 1-phosphate <=> Diphosphate + UDP-glucose (R00289, EC 2.7.7.9). Catalysed by UTP--glucose-1-phosphate uridylyltransferase: galU (WCX18_07845).
* N-Acetyl-alpha-D-glucosamine 1-phosphate => UDP-N-acetyl-alpha-D-glucosamine. UTP + N-Acetyl-alpha-D-glucosamine 1-phosphate <=> Diphosphate + UDP-N-acetyl-alpha-D-glucosamine (R00416, EC 2.7.7.23). Catalysed by bifunctional UDP-N-acetylglucosamine pyrophosphorylase / glucosamine-1-phosphate N-acetyltransferase: glmU (WCX18_05385).

This pathway is O-Antigen nucleotide sugar biosynthesis - Thiomicrolovo zhangzhouensis.
KEGG pathway tzh00541
Class: Metabolism > Glycan biosynthesis and metabolism

Modules complete in this genome:
* CMP-KDO biosynthesis, ribulose-5P => CMP-KDO (M00063)
* ADP-LDmanHep biosynthesis, sedoheptulose-7P => ADP-LDmanHep (M00064)
* dTDP-L-Rha biosynthesis, Glc-1P => dTDP-L-Rha (M00793)
